Alanine and Aspartate Metabolism in Francisella halioticida DSM 23729
Subsystem of EMBL GEMs Francisella halioticida DSM 23729, a genome-scale metabolic model of Francisella halioticida DSM 23729. It holds 8 reactions and 9 genes.
The model file names no subsystems; reactions are grouped by the subsystem or pathway that their identifiers have in BiGG, VMH, KEGG or MetaCyc, so a group may be only a fragment of its pathway.

- L-Alanine ⇌ D-Alanine in the cytosol. Alanine racemase (EC 5.1.1.1), encoded by WP_088773439.1.
- 2-Oxoglutarate + L-Alanine ⇌ L-Glutamate + Pyruvate in the cytosol. L-alanine transaminase (EC 2.6.1.2), encoded by WP_088773115.1.
- 2-Oxoglutarate + L-Aspartate ⇌ L-Glutamate + Oxaloacetate in the cytosol. Aspartate transaminase (EC 2.6.1.1), encoded by WP_088772348.1 or WP_088772592.1 or WP_088773115.1.
- 4-Phospho-L-aspartate + H+ + NADPH → L-Aspartate 4-semialdehyde + NADP+ + Phosphate in the cytosol. Aspartate semialdehyde dehydrogenase  irreversible (EC 1.2.1.11), encoded by WP_088772909.1.
- L-Asparagine + H2O → L-Aspartate + Ammonium in the periplasm. L-asparaginase (EC 3.5.1.38), encoded by WP_088772706.1.
- L-Asparagine + H2O → L-Aspartate + Ammonium in the cytosol. L-asparaginase (EC 3.5.1.38), encoded by WP_088772155.1 or WP_088772706.1.
- L-Aspartate + ATP + L-Glutamine + H2O → AMP + L-Asparagine + L-Glutamate + H+ + Diphosphate in the cytosol. Asparagine synthase (glutamine-hydrolysing) (EC 6.3.5.4), encoded by WP_088771985.1.
- L-Aspartate + H2O + O2 → Hydrogen peroxide + Ammonium + Oxaloacetate in the cytosol. L-aspartate oxidase (EC 1.4.3.2), encoded by WP_088772292.1.

Genes: WP_088773439.1, WP_088773115.1, WP_088772909.1, WP_088772155.1, WP_088772706.1, WP_088771985.1, WP_088772292.1, WP_088772348.1, WP_088772592.1